NAD(+) biosynthesis in Aquipluma nitroreducens

Class: Cofactor biosynthesis. Proteins placed by automatic annotation (unreviewed entries).

Sub-pathway: iminoaspartate from L-aspartate (oxidase route)
Step 1 of 1: L-aspartate oxidase (EC 1.4.3.16). Genes: AQPE_3079 (A0A5K7SBQ2)
  L-aspartate + O2 = iminosuccinate + H2O2 [RHEA:25876]

Sub-pathway: quinolinate from iminoaspartate
Step 1 of 1: quinolinate synthase (EC 2.5.1.72). Genes: nadA (AQPE_2607, A0A5K7SAB2), nadA (AQPE_4331, A0A5K7SEX8)
  iminosuccinate + dihydroxyacetone phosphate = quinolinate + phosphate + 2 H2O + H(+) [RHEA:25888]

Sub-pathway: nicotinate D-ribonucleotide from quinolinate
Step 1 of 1: nicotinate-nucleotide diphosphorylase (carboxylating) (EC 2.4.2.19). Genes: AQPE_3078 (A0A5K7SBF7)
  nicotinate beta-D-ribonucleotide + CO2 + diphosphate = quinolinate + 5-phospho-alpha-D-ribose 1-diphosphate + 2 H(+) [RHEA:12733]

Sub-pathway: deamido-NAD(+) from nicotinate D-ribonucleotide
Step 1 of 1: nicotinate-nucleotide adenylyltransferase (EC 2.7.7.18). Genes: nadD (AQPE_1546, A0A5K7S785)
  nicotinate beta-D-ribonucleotide + ATP + H(+) = deamido-NAD(+) + diphosphate [RHEA:22860]

Sub-pathway: NAD(+) from deamido-NAD(+) (L-Gln route)
Step 1 of 1: NAD(+) synthase (glutamine-hydrolyzing) (EC 6.3.5.1). Genes: nadE (AQPE_1372, A0A5K7S6P4)
  deamido-NAD(+) + L-glutamine + ATP + H2O = L-glutamate + AMP + diphosphate + NAD(+) + H(+) [RHEA:24384]

Sub-pathway: NAD(+) from deamido-NAD(+) (ammonia route)
Step 1 of 1: NAD(+) synthase (EC 6.3.1.5). Genes: nadE (AQPE_4750, A0A5K7SGE4)
  deamido-NAD(+) + NH4(+) + ATP = AMP + diphosphate + NAD(+) + H(+) [RHEA:21188]
